UDP-alpha-D-xylose biosynthesis in Mycolicibacterium grossiae

Class: Nucleotide-sugar biosynthesis. Proteins placed by automatic annotation (unreviewed entries).

Other members. Genes: BEL07_25330 (A0A1E8PXZ1)
